Organism: Lebetimonas natsushimae. Proteins placed by automatic annotation (unreviewed entries).

Sub-pathway: UDP from UMP (UMPK route)
Step 1 of 1: UMP kinase (EC 2.7.4.22). Genes: pyrH (LNAT_P0543, A0A292YBU9)
  UMP + ATP = UDP + ADP [RHEA:24400]

Sub-pathway: CTP from UDP
Step 2 of 2: CTP synthase (glutamine hydrolyzing) (EC 6.3.4.2). Genes: pyrG (LNAT_P0259, A0A292YCD7)
  UTP + L-glutamine + ATP + H2O = CTP + L-glutamate + ADP + phosphate + 2 H(+) [RHEA:26426]
  UTP + NH4(+) + ATP = CTP + ADP + phosphate + 2 H(+) [RHEA:16597]
  L-glutamine + H2O = L-glutamate + NH4(+) [RHEA:15889]

Pathway: CTP biosynthesis via de novo pathway (pyrimidine metabolism) in Lebetimonas natsushimae.
